L-arginine biosynthesis in Flavisolibacter ginsenosidimutans

Class: Amino-acid biosynthesis. Proteins placed by automatic annotation (unreviewed entries).

Sub-pathway: N(2)-acetyl-L-ornithine from L-glutamate
Step 2 of 4: acetylglutamate kinase (EC 2.7.2.8). Genes: argB (FSB75_01405, A0A5B8UEQ1)
  N-acetyl-L-glutamate + ATP = N-acetyl-L-glutamyl 5-phosphate + ADP [RHEA:14629]
Step 3 of 4: N-acetyl-gamma-glutamyl-phosphate reductase (EC 1.2.1.38). Genes: argC (FSB75_01385, A0A5B8UE28)
  N-acetyl-L-glutamate 5-semialdehyde + phosphate + NADP(+) = N-acetyl-L-glutamyl 5-phosphate + NADPH + H(+) [RHEA:21588]

Sub-pathway: carbamoyl phosphate from bicarbonate
Step 1 of 1: carbamoyl-phosphate synthase (glutamine-hydrolyzing) (EC 6.3.5.5). Genes: carA (FSB75_08725, A0A5B8UH64)
  hydrogencarbonate + L-glutamine + 2 ATP + H2O = carbamoyl phosphate + L-glutamate + 2 ADP + phosphate + 2 H(+) [RHEA:18633]
  L-glutamine + H2O = L-glutamate + NH4(+) [RHEA:15889]

Sub-pathway: L-arginine from L-ornithine and carbamoyl phosphate
Step 3 of 3: argininosuccinate lyase (EC 4.3.2.1). Genes: argH (FSB75_01415, A0A5B8UD62)
  2-(N(omega)-L-arginino)succinate = fumarate + L-arginine [RHEA:24020]

Not placed at a step:
Member: N-succinylornithine carbamoyltransferase (EC 2.1.3.11). Genes: argF' (FSB75_01400, A0A5B8UDL9)
  N(2)-succinyl-L-ornithine + carbamoyl phosphate = N(2)-succinyl-L-citrulline + phosphate + H(+) [RHEA:25884]
Other members. Genes: FSB75_01380 (A0A5B8UDG2)
